FAD biosynthesis in Billgrantia tianxiuensis

Class: Cofactor biosynthesis. Proteins placed by automatic annotation (unreviewed entries).

Sub-pathway: FAD from FMN
Step 1 of 1: FAD synthase (EC 2.7.7.2); riboflavin kinase (EC 2.7.1.26). Genes: EKK97_20305 (A0A6I6SNS8)
  FMN + ATP + H(+) = FAD + diphosphate [RHEA:17237]
  riboflavin + ATP = FMN + ADP + H(+) [RHEA:14357]
